L-phenylalanine degradation in Halalkalibaculum roseum

Class: Amino-acid degradation. Proteins placed by automatic annotation (unreviewed entries).

Other members. Genes: fahA (G3570_13400, A0A6M1SZ62)
